Lysine degradation - Neomicrococcus aestuarii
KEGG pathway nae00310
Organism: Neomicrococcus aestuarii (Prokaryotes > Bacteria > Actinomycetota > Neomicrococcus)
The steps and any description are KEGG's general ones. This genome's genes are matched to them by orthology.
Class: Metabolism > Amino acid metabolism

Reactions:
  5-Aminopentanoate <=> 5-Oxopentanoate. 5-Aminopentanoate + 2-Oxoglutarate <=> 5-Oxopentanoate + L-Glutamate (R02274, EC 2.6.1.48). Catalysed by 4-aminobutyrate aminotransferase / (S)-3-amino-2-methylpropionate transaminase / 5-aminovalerate transaminase: BHE16_11060.
  5-Oxopentanoate <=> Glutarate. 5-Oxopentanoate + NAD+ + H2O <=> Glutarate + NADH + H+ (R02401, EC 1.2.1.20). Catalysed by succinate-semialdehyde dehydrogenase / glutarate-semialdehyde dehydrogenase: BHE16_05060, BHE16_10125.
  Glutaryl-CoA => Crotonoyl-CoA. Glutaryl-CoA + Electron-transferring flavoprotein <=> Crotonoyl-CoA + Reduced electron-transferring flavoprotein + CO2 (R02488, EC 1.3.8.6). Catalysed by glutaryl-CoA dehydrogenase: BHE16_07180, BHE16_08450, BHE16_10040, BHE16_10140.
  Acetoacetyl-CoA => Acetyl-CoA. 2 Acetyl-CoA <=> CoA + Acetoacetyl-CoA (R00238, EC 2.3.1.9). Catalysed by acetyl-CoA C-acetyltransferase: BHE16_02940, BHE16_09785, BHE16_11400.
  Enzyme N6-(dihydrolipoyl)lysine => Enzyme N6-(lipoyl)lysine. Enzyme N6-(dihydrolipoyl)lysine + NAD+ <=> Enzyme N6-(lipoyl)lysine + NADH + H+ (R07618, EC 1.8.1.4). Catalysed by dihydrolipoyl dehydrogenase: BHE16_00555.
  4-Trimethylammoniobutanal => 4-Trimethylammoniobutanoate. 4-Trimethylammoniobutanal + NAD+ + H2O <=> 4-Trimethylammoniobutanoate + NADH + H+ (R03283, EC 1.2.1.3). Catalysed by aldehyde dehydrogenase (NAD+): BHE16_07920.
